CDP-diacylglycerol biosynthesis in Ancrocorticia populi

Class: Phospholipid metabolism. Proteins placed by automatic annotation (unreviewed entries).

Sub-pathway: CDP-diacylglycerol from sn-glycerol 3-phosphate
Step 3 of 3: phosphatidate cytidylyltransferase (EC 2.7.7.41). Genes: DD236_09930 (A0A2V1K5A2)
  a 1,2-diacyl-sn-glycero-3-phosphate + CTP + H(+) = a CDP-1,2-diacyl-sn-glycerol + diphosphate [RHEA:16229]
